A KEGG organism pathway
Organism: Desulfovibrio sp. G11 (Prokaryotes > Bacteria > Thermodesulfobacteriota > Desulfovibrio)
The steps and any description are KEGG's general ones. This genome's genes are matched to them by orthology.

## Reactions
* Hydrogen selenide => Selenophosphoric acid. ATP + Hydrogen selenide + H2O <=> AMP + Selenophosphoric acid + Orthophosphate (R03595, EC 2.7.9.3). Catalysed by selenide, water dikinase: selD (CNY67_10790).
* L-Seryl-tRNA(Sec) + Selenophosphoric acid => L-Selenocysteinyl-tRNA(Sec). L-Seryl-tRNA(Sec) + Selenophosphoric acid <=> L-Selenocysteinyl-tRNA(Sec) + Orthophosphate (R08219, EC 2.9.1.1). Catalysed by L-seryl-tRNA(Ser) seleniumtransferase: CNY67_03755.
* Selenohomocysteine => L-Selenomethionine. Selenohomocysteine + 5-Methyltetrahydropteroyltri-L-glutamate <=> L-Selenomethionine + Tetrahydropteroyltri-L-glutamate (R09365, EC 2.1.1.13). Catalysed by 5-methyltetrahydrofolate--homocysteine methyltransferase: CNY67_06070.
* L-Selenomethionine => Selenomethionyl-tRNA(Met). ATP + L-Selenomethionine + tRNA(Met) <=> AMP + Diphosphate + Selenomethionyl-tRNA(Met) (R04773, EC 6.1.1.10). Catalysed by methionyl-tRNA synthetase: CNY67_06200.
* Selenite => Hydrogen selenide. Hydrogen selenide + 3 NADP+ + 3 H2O <=> Selenite + 3 NADPH + 5 H+ (R03596, EC 1.8.1.9). Catalysed by thioredoxin reductase (NADPH): trxB (CNY67_00625), CNY67_07855.
* Methylselenic acid => Methaneselenol. 2 NADPH + 2 H+ + Methylselenic acid <=> 2 NADP+ + 2 H2O + Methaneselenol (R09372, EC 1.8.1.9). Catalysed by thioredoxin reductase (NADPH): trxB, CNY67_07855.

Name of this pathway: Selenocompound metabolism - Desulfovibrio sp. G11
KEGG pathway def00450
Class: Metabolism > Metabolism of other amino acids
